Terpenoid backbone biosynthesis in Nocardia exalbida NBRC 100660
Subsystem of 1206729.4 (emmamglass/ProbioticsAndWomensHealth), a genome-scale metabolic model of Nocardia exalbida NBRC 100660. It holds 15 reactions and 16 genes.
The model file names no subsystems; reactions are grouped by the subsystem or pathway that their identifiers have in BiGG, VMH, KEGG or MetaCyc, so a group may be only a fragment of its pathway.
The model names genes by KEGG entries, such as nbr:O3I_030930. These are probably homologs, not this organism's own genes.

reaction | equation | compartment | EC | gene rule | PMID
(E)-4-hydroxy-3-methylbut-2-en-1-yl-diphosphate:oxidized ferredoxin | 2-C-methyl-D-erythritol2-4-cyclodiphosphate + 2 H+ + 2 Reducedferredoxin <-> 1-Hydroxy-2-methyl-2-butenyl 4-diphosphate + H2O + 2 Oxidizedferredoxin | cytosol | 1.17.7.1 | nbr:O3I_030930 | -
(E)-4-hydroxy-3-methylbut-2-en-1-yl diphosphate reductase | NADH + H+ + 1-Hydroxy-2-methyl-2-butenyl 4-diphosphate -> H2O + NAD + DMAPP | cytosol | 1.17.1.2 | ncy:NOCYR_4557 or mtho:MOTHE_c13140 | -
Isopentenylpyrophosphate Isomerase | Isopentenyldiphosphate <-> DMAPP | cytosol | 5.3.3.2 | sti:Sthe_2006 or fmr:Fuma_04616 or noz:DMB37_33730 | -
(2E,6E)-farnesyl diphosphate synthetase | Isopentenyldiphosphate + DMAPP -> PPi + H+ + Geranyldiphosphate | cytosol | 2.5.1.1 | nbr:O3I_023395 or noz:DMB37_32130 | -
(2E,6E)-farnesyl diphosphate synthase | Geranyldiphosphate + Isopentenyldiphosphate -> Farnesyldiphosphate + PPi + H+ | cytosol | 2.5.1.10 | nbr:O3I_023395 or noz:DMB37_32130 | -
Trans,Trans-Farnesyl-Diphosphate:Isopentenyl-Diphosphate Farnesyltranstransferase | Isopentenyldiphosphate + Farnesyldiphosphate -> PPi + H+ + Geranylgeranyl diphosphate | cytosol | 2.5.1.29 | nbr:O3I_023395 or noz:DMB37_32130 | -
Heppp Synthase | 4 Isopentenyldiphosphate + Farnesyldiphosphate -> all-trans-Heptaprenyl diphosphate + 4 PPi + 4 H+ | cytosol | 2.5.1.30 | noz:DMB37_17320 or sld:T261_0383 | -
Z-farnesyl diphosphate synthase | Isopentenyldiphosphate + Geranyldiphosphate -> (2Z,6E)-Farnesyl diphosphate + PPi + H+ | cytosol | 2.5.1.68 | noz:DMB37_15005 | -
(E)-4-hydroxy-3-methylbut-2-en-1-yl diphosphate reductase | NADPH + H+ + 1-Hydroxy-2-methyl-2-butenyl 4-diphosphate -> H2O + NADP + Isopentenyldiphosphate | cytosol | 1.17.1.2 | ncy:NOCYR_4557 or mtho:MOTHE_c13140 | -
Di-Trans,Poly-Cis-Decaprenyl-Diphosphate:Isopentenyl-Diphosphate | trans,trans,cis-Geranylgeranyl diphosphate + 7 Isopentenyldiphosphate -> 7 PPi + 7 H+ + Bactoprenyl diphosphate | cytosol | 2.5.1.31 | ncy:NOCYR_1511 | -
Isopentenyl Phosphate Kinase | ATP + H+ + Isopentenyl phosphate <-> ADP + Isopentenyldiphosphate | cytosol | 2.7.4.-, 2.7.4.26 | - | -
Cdp-Me Kinase | 4--cytidine5-diphospho-2-C-methyl-D-erythritol + ATP <-> 2-phospho-4--cytidine5-diphospho-2-C-methyl-D-erythritol + ADP + H+ | cytosol | 2.7.1.148 | noz:DMB37_16015 or rgl:CS053_13765 | -
1-Deoxy-D-xylulose-5-phosphate isomeroreductase | 2-C-methyl-D-erythritol4-phosphate + NADP <-> NADPH + H+ + 1-deoxy-D-xylulose5-phosphate | cytosol | 1.1.1.267 | nah:F5544_33225 | -
2-C-methyl-D-erythritol 2,4-cyclodiphosphate synthase | CMP + 2-C-methyl-D-erythritol2-4-cyclodiphosphate -> 2-phospho-4--cytidine5-diphospho-2-C-methyl-D-erythritol | cytosol | 4.6.1.12 | noz:DMB37_23410 | -
(R)-Mevalonate:NAD+ oxidoreductase (CoA-acetylating) | Mevalonic acid + 2 NAD + CoA <-> 2 NADH + 2 H+ + HMG-CoA | cytosol | 1.1.1.88 | - | -